LPS core biosynthesis in Zhouia amylolytica AD3

Class: Bacterial outer membrane biogenesis. Proteins placed by automatic annotation (unreviewed entries).

Member: lipid IVA 3-deoxy-D-manno-octulosonic acid transferase (EC 2.4.99.12). Genes: P278_23990 (W2ULY0)
  lipid IVA (E. coli) + CMP-3-deoxy-beta-D-manno-octulosonate = alpha-Kdo-(2->6)-lipid IVA (E. coli) + CMP + H(+) [RHEA:28066]
